Organism: Flavobacterium bomense. Proteins placed by automatic annotation (unreviewed entries).

Member: ribonucleoside-diphosphate reductase (EC 1.17.4.1). Genes: EKL98_02520 (A0A3S0MGQ2)
  a 2'-deoxyribonucleoside 5'-diphosphate + [thioredoxin]-disulfide + H2O = a ribonucleoside 5'-diphosphate + [thioredoxin]-dithiol [RHEA:23252]
Other members. Genes: EKL98_02515 (A0A3S0PYW1)

Pathway: DNA replication (genetic information processing) in Flavobacterium bomense.
